AGORA2 Sporobacter termitidis DSM 10068: Fatty acid oxidation
Organism: Sporobacter termitidis DSM 10068
8 reactions and 5 genes.

reaction | equation | compartment | EC | gene rule | PMID
acetyl-CoA C-acyltransferase (butanoyl-CoA) (r) | Acetyl-CoA + Butanoyl-CoA <=> 3-Oxohexanoyl-CoA + Coenzyme A | cytosol | 2.3.1.16 | (BUB60_RS03865 or BUB60_RS03920) or (BUB60_RS03920 or BUB60_RS03865) | -
acetyl-CoA C-acyltransferase (hexanoyl-CoA) (r) | Acetyl-CoA + Hexanoyl-CoA (n-C6:0CoA) <=> 3-Oxooctanoyl-CoA + Coenzyme A | cytosol | 2.3.1.16 | BUB60_RS03920 or BUB60_RS03865 | -
acetyl-CoA C-acyltransferase (octanoyl-CoA) (r) | Acetyl-CoA + Octanoyl-CoA (n-C8:0CoA) <=> 3-Oxodecanoyl-CoA + Coenzyme A | cytosol | 2.3.1.16 | BUB60_RS03920 or BUB60_RS03865 | -
acetyl-CoA C-acyltransferase (decanoyl-CoA) (r) | Acetyl-CoA + Decanoyl-CoA (n-C10:0CoA) <=> 3-Oxododecanoyl-CoA + Coenzyme A | cytosol | 2.3.1.16 | BUB60_RS03920 or BUB60_RS03865 | -
acetyl-CoA C-acyltransferase (dodecanoyl-CoA) (r) | Acetyl-CoA + Dodecanoyl-CoA (n-C12:0CoA) <=> 3-Oxotetradecanoyl-CoA + Coenzyme A | cytosol | 2.3.1.16 | BUB60_RS03920 or BUB60_RS03865 | -
acetyl-CoA C-acyltransferase (tetradecanoyl-CoA) (r) | Acetyl-CoA + Tetradecanoyl-CoA (n-C14:0CoA) <=> 3-oxopalmitoyl-CoA(4-) + Coenzyme A | cytosol | 2.3.1.16 | BUB60_RS03865 or BUB60_RS03920 | -
Acetyl Coenzyme A Acp Transacylase | acyl carrier protein + Acetyl-CoA <=> Acetyl-ACP + Coenzyme A | cytosol | 2.3.1.38 | BUB60_RS07670 and BUB60_RS07695 | -
Malonyl Coenzyme A-Acp Transacylase | acyl carrier protein + Malonyl-CoA <=> Coenzyme A + Malonyl-[acyl-carrier protein] | cytosol | 2.3.1.85 | BUB60_RS07685 | -

Genes: BUB60_RS03865, BUB60_RS03920, BUB60_RS07670, BUB60_RS07695, BUB60_RS07685